# GRMZM2G162481 targets

Organism: Zea mays
Source: PlantRegMap
Method: promoter motif matches that lie in conserved elements or pass the FunTFBS conservation filter

Targets with a functional binding site (FunTFBS) (19):
GRMZM2G138774, AC202178.3_FG002, GRMZM2G079925, GRMZM2G180799, GRMZM2G094224, GRMZM2G366485, GRMZM2G411766, GRMZM2G159660, GRMZM2G127632, GRMZM2G070863, GRMZM2G107754, GRMZM2G054651, GRMZM5G888502, GRMZM5G807333, GRMZM2G021694, sbp19, GRMZM5G887770, GRMZM2G027439, AC194977.2_FG004

Targets with a motif in a conserved element (30):
GRMZM2G144224, GRMZM5G894515, GRMZM2G123089, GRMZM2G700002, GRMZM5G869587, GRMZM2G134325, GRMZM2G093501, AC233910.1_FG010, GRMZM2G055660, GRMZM2G422175, GRMZM2G012977, GRMZM2G413544, GRMZM2G450762, GRMZM2G475128, GRMZM2G469795, GRMZM2G049755, GRMZM5G806435, GRMZM5G859388, GRMZM2G358205, GRMZM2G063151, GRMZM2G057959, GRMZM2G460090, GRMZM2G003909, GRMZM2G148555, GRMZM2G012980,
GRMZM2G035077, GRMZM2G079196, GRMZM2G112085, GRMZM2G144971, GRMZM2G390641

Family: WOX
